Path2Models BMID000000141434: Selenocompound metabolism
Organism: Sordaria macrospora (strain ATCC MYA-333 / DSM 997 / K(L3346) / K-hell)
9 reactions and 9 genes.
The model assigns no subsystems; reactions are grouped by the KEGG pathway of their KEGG reaction, so a group may be only a fragment of its pathway. Arrows are two-way because the pipeline did not curate directions.

1. Hydrogen selenide:NADP+ oxidoreductase, EC 1.8.1.2, 1.8.1.9
   2 H(+) + 3 H2O + 3 NADP(+) + hydrogen selenide <=> 5 H(+) + selenous acid + 3 NADPH  (intracellular)
   Genes: SMAC_01623

2. Selenomethionine methanethiol-lyase (deaminating), EC 4.4.1.1, 4.4.1.11
   NH4(+) + 2-oxobutanoate + methylselenol <=> L-selenomethionine + H2O  (intracellular)
   Genes: SMAC_04891

3. Selenomethionine:tRNAMet ligase (AMP-forming), EC 6.1.1.10
   diphosphate(3-) + AMP + Sem-tRNA(Met) <=> L-selenomethionine + ATP + tRNA(Met)  (intracellular)
   Genes: SMAC_02609 or SMAC_05195

4. 5-methyltetrahydropteroyltri-L-glutamate:L-selenohomocysteine Se-methyltransferase, EC 2.1.1.13, 2.1.1.14
   5 H(+) + L-selenomethionine + tetrahydropteroyltri-L-glutamate(4-) <=> 5 H(+) + selenohomocysteine + 5-methyltetrahydropteroyltri-L-glutamate(4-)  (intracellular)
   Genes: SMAC_05345 or SMAC_06023

5. Selenocystathionine L-homocysteine-lyase (deaminating), EC 4.4.1.8
   2 H(+) + NH4(+) + pyruvate + selenohomocysteine <=> 2 H(+) + L-selenocystathionine + H2O  (intracellular)
   Genes: SMAC_01824

6. O-phosphorylhomoserine:selenocysteine Se-(3-amino-3-carboxypropyl)transferase, EC 2.5.1.-, 2.5.1.48
   H(+) + O-phosphonato-L-homoserine(2-) + L-selenocysteine zwitterion <=> H(+) + L-selenocystathionine + phosphate  (intracellular)
   Genes: SMAC_08318

7. O4-succinyl-L-homoserine:L-selenocysteine Se-(3-amino-3-carboxypropyl)transferase, EC 2.5.1.48
   H(+) + L-selenocystathionine + succinate(2-) <=> L-selenocysteine zwitterion + O-succinyl-L-homoserinate(1-)  (intracellular)
   Genes: SMAC_08318

8. ATP:selenate adenylyltransferase, EC 2.7.7.4
   2 H(+) + selenic acid + ATP <=> 2 H(+) + diphosphate(3-) + adenosine 5'-phosphoselenate  (intracellular)
   Genes: SMAC_05429

9. methaneselenol:NADP+ oxidoreductase, EC 1.8.1.9
   2 H2O + 2 NADP(+) + methylselenol <=> 2 H(+) + Methylselenic acid + 2 NADPH  (intracellular)
   Genes: SMAC_01623